Coenzyme metabolism > molybdenum cofactor biosynthesis > modification
Oryza brachyantha, MapMan bin assignment (PLAZA 5.0)

Identifier: 7.1.4
Parent bin: Coenzyme metabolism > molybdenum cofactor biosynthesis
Child terms with annotated genes: Coenzyme metabolism > molybdenum cofactor biosynthesis > modification > molybdopterin sulfurase (ABA3) (1)

Coenzyme metabolism > molybdenum cofactor biosynthesis > modification > molybdopterin sulfurase (ABA3) (1):
LOC102708066
